One subsystem of Path2Models BMID000000141994, a genome-scale metabolic model of Oceanimonas sp. (strain GK1): 12 reactions and 11 genes.
The model assigns no subsystems; reactions are grouped by the KEGG pathway of their KEGG reaction, so a group may be only a fragment of its pathway. Arrows are two-way because the pipeline did not curate directions.

1. alpha-D-Glucose 6-phosphate ketol-isomerase, EC 5.3.1.9
   beta-D-fructofuranose 6-phosphate(2-) <=> alpha-D-glucose 6-phosphate(2-)  (intracellular)
   Genes: GU3_12775 or MetaCyc_GI6E_2656_MONOMER

2. alpha-D-Glucose 1-phosphate 1,6-phosphomutase, EC 5.4.2.10, 5.4.2.2, 5.4.2.5, 5.4.2.6, 5.4.2.8
   alpha-D-glucose 6-phosphate(2-) <=> alpha-D-glucose 1-phosphate(2-)  (intracellular)
   Genes: GU3_11190 or MetaCyc_GI6E_2323_MONOMER

3. UTP:alpha-D-glucose-1-phosphate uridylyltransferase, EC 2.7.7.9
   H(+) + diphosphate(3-) + UDP-D-glucose(2-) <=> H(+) + UTP (3-) + alpha-D-glucose 1-phosphate(2-)  (intracellular)
   Genes: GU3_07505 or MetaCyc_GI6E_1570_MONOMER

4. UDP-glucose glucophosphohydrolase, EC 3.6.1.45, 3.6.1.8, 3.6.1.9
   H2O + UDP-D-glucose(2-) <=> 2 H(+) + UMP(2-) + alpha-D-glucose 1-phosphate(2-)  (intracellular)
   Genes: GU3_04665

5. D-Glucoside glucohydrolase, EC 3.2.1.21
   H2O + D-glucoside <=> a primary alcohol + alpha-D-glucose  (intracellular)
   Genes: GU3_02110

6. R02780, EC 2.7.1.69
   2 H(+) + alpha,alpha-trehalose 6-phosphate(2-) + Protein histidine <=> alpha,alpha-trehalose + Protein N(pi)-phospho-L-histidine  (intracellular)
   Genes: GU3_13490

7. Protein-N(pai)-phosphohistidine:sugar N(pai)-phosphotransferase, EC 2.7.1.69
   2 H(+) + maltose 6'-phosphate(2-) + Protein histidine <=> maltose + Protein N(pi)-phospho-L-histidine  (intracellular)
   Genes: GU3_13490

8. beta-D-Glucose 1-phosphate 1,6-phosphomutase, EC 5.4.2.6
   beta-D-glucose 1-phosphate(2-) <=> beta-D-glucose 6-phosphate(2-)  (intracellular)

9. 1,4-beta-D-Glucan glucohydrolase, EC 3.2.1.21
   H2O + Cellulose <=> beta-D-glucose + Cellulose  (intracellular)
   Genes: GU3_02110

10. cellobiose glucohydrolase, EC 3.2.1.21
   H2O + cellobiose <=> 2 beta-D-glucose  (intracellular)
   Genes: GU3_02110

11. 1,4-(1,3;1,4)-beta-D-Glucan 4-glucanohydrolase, EC 3.2.1.4, 3.2.1.91
   H2O + Cellulose <=> cellobiose + Cellulose  (intracellular)
   Genes: GU3_14400

12. UDP-glucose:glycogen 4-alpha-D-glucosyltransferase, EC 2.4.1.12
   UDP + Cellulose <=> UDP-D-glucose(2-) + Cellulose  (intracellular)
   Genes: GU3_14410

Subsystem: Starch and sucrose metabolism